Organism: Lonicera japonica
Source: MapMan bin assignment (PLAZA 5.0)

Genes assigned to this bin (2):
- Lj1A907T21
- Lj3C807T5

MapMan bin: Cell cycle organisation > cytokinesis > endoplasmic reticulum (ER) reorganisation > ER body formation factor (NAIP)
Identifier: 13.4.5.4
Parent bin: Cell cycle organisation > cytokinesis > endoplasmic reticulum (ER) reorganisation
